Organism: Acetobacterium woodii DSM 1030, genome GCF_000247605.1 (Clostridia); 8 of 16 orthologous groups of one pathway present.

- RpoA, DNA-directed RNA polymerase, alpha subunit/40 kD subunit (COG0202): AWO_RS14570 (WP_014357185.1, 319 aa)
- RpoB, DNA-directed RNA polymerase, beta subunit/140 kD subunit (COG0085): AWO_RS04610 (WP_052307134.1, 1220 aa)
- RpoC, DNA-directed RNA polymerase, beta' subunit/160 kD subunit (COG0086): AWO_RS04615 (WP_014355305.1, 1224 aa)
- RpoD, DNA-directed RNA polymerase, sigma subunit (sigma70/sigma32) (COG0568): AWO_RS12505 (WP_041671404.1, 354 aa)
- RpoE, DNA-directed RNA polymerase specialized sigma subunit, sigma24 family (COG1595): AWO_RS02695 (WP_014354931.1, 180 aa), AWO_RS07965 (WP_052307071.1, 186 aa), AWO_RS13820 (WP_014357032.1, 196 aa), AWO_RS14750 (WP_014357216.1, 202 aa), AWO_RS16190 (WP_014357480.1, 261 aa), AWO_RS16250 (WP_014357492.1, 162 aa)
- RpoN, DNA-directed RNA polymerase specialized sigma subunit, sigma54 homolog (COG1508): AWO_RS12635 (WP_014356812.1, 485 aa)
- RpoZ, DNA-directed RNA polymerase, subunit K/omega (COG1758): AWO_RS19145 (WP_014356539.1, 98 aa)
- FliA, DNA-directed RNA polymerase specialized sigma subunit (COG1191): AWO_RS12885 (WP_014356862.1, 277 aa), AWO_RS13200 (WP_041668964.1, 250 aa), AWO_RS13850 (WP_041669008.1, 191 aa)
Not found in this genome: RpoE (COG3343), RpoEps (COG5503), RpoF (COG1460), RPB5 (COG2012), RPB7 (COG1095), RPB9 (COG1594), RPB11 (COG1761), RPC10 (COG1996)

Pathway or system: RNA polymerase.
